Organism: Rhodopseudomonas pseudopalustris. Proteins placed by automatic annotation (unreviewed entries).

Sub-pathway: sirohydrochlorin from precorrin-2
Step 1 of 1: precorrin-2 dehydrogenase (EC 1.3.1.76). Genes: SAMN05444123_102391 (A0A1H8P3U0)
  precorrin-2 + NAD(+) = sirohydrochlorin + NADH + 2 H(+) [RHEA:15613]

Not placed at a step:
Other members. Genes: SAMN05444123_10984 (A0A1H8VMA7)

Pathway: siroheme biosynthesis (porphyrin-containing compound metabolism) in Rhodopseudomonas pseudopalustris.
